One subsystem of Gut microbiome atlas model msp_0470, a genome-scale metabolic model of unclassified Prevotellaceae (metagenomic species pangenome msp_0470): 4 reactions.
The model file names no subsystems; reactions are grouped by the subsystem or pathway that their identifiers have in BiGG, VMH, KEGG or MetaCyc, so a group may be only a fragment of its pathway.

1. 4-Hydroxybenzoate carboxy-lyase, EC 4.1.1.61
   H+ + 4-Hydroxybenzoate → CO2 + Phenol  (cytosol)

2. anthranilyl-CoA,NADH:oxygen oxidoreductase (de-aromatizing), EC 1.14.13.40
   2 NADH + O2 + 2 H+ + Anthranilyl-CoA → H2O + 2 NAD + 2-Amino-5-oxo-cyclohex-1-enecarboxy-CoA  (cytosol)

3. anthranilyl-CoA,NADH:oxygen oxidoreductase (de-aromatizing), EC 1.14.13.40
   2 NADPH + O2 + 2 H+ + Anthranilyl-CoA → H2O + 2 NADP + 2-Amino-5-oxo-cyclohex-1-enecarboxy-CoA  (cytosol)

4. Acylamide aminohydrolase, EC 3.5.1.4
   H2O + Benzamide → NH3 + Benzoate  (cytosol)

Subsystem: Aminobenzoate degradation